MapMan bin: Protein biosynthesis > ribosome biogenesis > large ribosomal subunit (LSU) > LSU proteome > component RPL15
Species: Eragrostis curvula
Database: MapMan bin assignment (PLAZA 5.0)
Identifier: 17.1.2.1.16
Parent bin: Protein biosynthesis > ribosome biogenesis > large ribosomal subunit (LSU) > LSU proteome

Genes assigned to this bin (3):
- EJB05_15171
- EJB05_15115
- EJB05_12517
